Organism: Sequoiadendron giganteum
Source: MapMan bin assignment (PLAZA 5.0)

Genes assigned to this bin (1):
- SEGI_00249

MapMan bin: Photosynthesis > photophosphorylation > photosystem II > photosynthetic acclimation > non-photochemical quenching (NPQ) > qE/qZ-type quenching > regulatory protein (FLAP1)
Identifier: 1.1.1.5.3.1.4
Parent bin: Photosynthesis > photophosphorylation > photosystem II > photosynthetic acclimation > non-photochemical quenching (NPQ) > qE/qZ-type quenching
